Pathway: Base excision repair - Humibacter sp. BT305
KEGG pathway hum03410
Organism: Humibacter sp. BT305 (Prokaryotes > Bacteria > Actinomycetota > Humibacter)
The steps and any description are KEGG's general ones. This genome's genes are matched to them by orthology.
Class: Genetic Information Processing > Replication and repair

Genes
  DVJ78_10435: uracil-DNA glycosylase [K03648; EC 3.2.2.27]
  DVJ78_10650: A/G-specific adenine glycosylase [K03575; EC 3.2.2.31]
  DVJ78_13945: DNA-3-methyladenine glycosylase [K03652; EC 3.2.2.21]
  DVJ78_07540: Fpg/Nei family DNA glycosylase [K10563; EC 3.2.2.23, 4.2.99.18]
  DVJ78_09075: Fpg/Nei family DNA glycosylase [K10563; EC 3.2.2.23, 4.2.99.18]
  DVJ78_15205: Fpg/Nei family DNA glycosylase [K10563; EC 3.2.2.23, 4.2.99.18]
  DVJ78_16375: Fpg/Nei family DNA glycosylase [K05522; EC 3.2.2.-, 4.2.99.18]
  DVJ78_14405: Fpg/Nei family DNA glycosylase [K05522; EC 3.2.2.-, 4.2.99.18]
  DVJ78_13485: DNA-3-methyladenine glycosylase 2 family protein [K13529; EC 3.2.2.21]
  DVJ78_13435: DNA-3-methyladenine glycosylase I [K01246; EC 3.2.2.20]
  xth (DVJ78_04340): exodeoxyribonuclease III [K01142; EC 3.1.11.2]
  DVJ78_07625: exodeoxyribonuclease III [K01142; EC 3.1.11.2]
  DVJ78_11655: DNA polymerase I [K02335; EC 2.7.7.7]
  DVJ78_14625: NAD-dependent DNA ligase LigA [K01972; EC 6.5.1.2]
